Pathway: DNA replication - Phosphitispora sp. TUW77
KEGG pathway phos03030
Organism: Phosphitispora sp. TUW77 (Prokaryotes > Bacteria > Clostridia > Phosphitispora)
The steps and any description are KEGG's general ones. This genome's genes are matched to them by orthology.
Only part of this genome's gene assignments is listed here.
Class: Genetic Information Processing > Replication and repair

Genes
* ligA (ABFY19_02660): DNA ligase (NAD+) [K01972; EC 6.5.1.2]
* dnaB (ABFY19_13640): replicative DNA helicase [K02314; EC 5.6.2.3]
* dnaG (ABFY19_10725): DNA primase [K02316; EC 2.7.7.101]
* polA (ABFY19_04680): DNA polymerase I [K02335; EC 2.7.7.7]
* ABFY19_04540: DNA polymerase III subunit alpha [K02337; EC 2.7.7.7]
* dnaN (ABFY19_00010): DNA polymerase III subunit beta [K02338; EC 2.7.7.7]
* holA (ABFY19_11035): DNA polymerase III subunit delta [K02340; EC 2.7.7.7]
* holB (ABFY19_00330): DNA polymerase III subunit delta' [K02341; EC 2.7.7.7]
* dnaX (ABFY19_00140): DNA polymerase III subunit gamma/tau [K02343; EC 2.7.7.7]
* ssb (ABFY19_13670): single-strand DNA-binding protein [K03111]
* rnhA (ABFY19_10580): ribonuclease HI [K03469; EC 3.1.26.4]
